Penicillin and cephalosporin biosynthesis - Mucilaginibacter celer
KEGG pathway muh00311
Organism: Mucilaginibacter celer (Prokaryotes > Bacteria > Bacteroidota > Mucilaginibacter)
Genes are placed on KEGG's reference pathway by orthology. The organism may not use every step.
Class: Metabolism > Biosynthesis of other secondary metabolites

[Reactions]
- Cephalosporin C => Deacetylcephalosporin C. Cephalosporin C + H2O <=> Deacetylcephalosporin C + Acetate (R03062, EC 3.1.1.41). Catalysed by cephalosporin-C deacetylase: HYN43_000965, HYN43_000975.
- Penicillin => 6-Aminopenicillanate. Penicillin + H2O <=> Carboxylate + 6-Aminopenicillanate (R02170, EC 3.5.1.11). Catalysed by penicillin G amidase: HYN43_016715.
- Penicillin => Penicilloic acid. Penicillin + H2O <=> Penicilloic acid (R06363, EC 3.5.2.6). Catalysed by beta-lactamase class A: HYN43_028440.

[Other genes on the map]
- HYN43_023190: peptidase C45 [K19200]
